Pentose phosphate pathway in Seriola lalandi dorsalis

Class: Carbohydrate degradation. Proteins placed by automatic annotation (unreviewed entries).

Sub-pathway: D-ribose 5-phosphate from D-ribulose 5-phosphate (non-oxidative stage)
Step 1 of 1: ribose-5-phosphate isomerase (EC 5.3.1.6). Genes: ENSSLDG00000006760.1 (A0A3B4WWR1)
  aldehydo-D-ribose 5-phosphate = D-ribulose 5-phosphate [RHEA:14657]

Sub-pathway: D-glyceraldehyde 3-phosphate and beta-D-fructose 6-phosphate from D-ribose 5-phosphate and D-xylulose 5-phosphate (non-oxidative stage)
Step 2 of 3: transaldolase (EC 2.2.1.2). Genes: ENSSLDG00000015918.1 (A0A3B4XQ45)
  D-sedoheptulose 7-phosphate + D-glyceraldehyde 3-phosphate = D-erythrose 4-phosphate + beta-D-fructose 6-phosphate [RHEA:17053]

Sub-pathway: D-ribulose 5-phosphate from D-glucose 6-phosphate (oxidative stage)
Step 1 of 3: glucose-6-phosphate dehydrogenase (NADP(+)) (EC 1.1.1.49); glucose-6-phosphate dehydrogenase [NAD(P)(+)] (EC 1.1.1.363). Genes: ENSSLDG00000008374.1 (A0A3B4X328), ENSSLDG00000009615.1 (A0A3B4X7W1)
  D-glucose 6-phosphate + NADP(+) = 6-phospho-D-glucono-1,5-lactone + NADPH + H(+) [RHEA:15841]
Step 2 of 3: 6-phosphogluconolactonase (EC 3.1.1.31). Genes: ENSSLDG00000000604.1 (A0A3B4WDT4), ENSSLDG00000002430.1 (A0A3B4WFA4), ENSSLDG00000011216.1 (A0A3B4XQP9)
  6-phospho-D-glucono-1,5-lactone + H2O = 6-phospho-D-gluconate + H(+) [RHEA:12556]
Step 3 of 3: phosphogluconate dehydrogenase (NADP(+)-dependent, decarboxylating) (EC 1.1.1.44). Genes: ENSSLDG00000000312.1 (A0A3B4WF35)
  6-phospho-D-gluconate + NADP(+) = D-ribulose 5-phosphate + CO2 + NADPH [RHEA:10116]

Not placed at a step:
Other members. Genes: ENSSLDG00000001355.1 (A0A3B4WCT4), ENSSLDG00000013186.1 (A0A3B4XK59)
